# Cell wall organisation > sporopollenin

Organism: Triticum turgidum
Source: MapMan bin assignment (PLAZA 5.0)

Cell wall organisation > sporopollenin > biosynthesis (22):
TRITD4Bv1G167780 TRITD5Bv1G153420 TRITD7Av1G095070 TRITD2Av1G159750 TRITD4Av1G191720 TRITD3Bv1G009370 TdMYB2A026 TRITD7Bv1G065310 TdMYB2B142 TRITD3Av1G011320 TRITD5Bv1G136420 TRITD7Av1G160450 TRITD5Av1G146830 TRITD4Av1G005580 TRITD1Bv1G205740 TRITD5Bv1G000750 TRITD2Bv1G134520 TRITD7Bv1G118640 TRITD4Av1G006060 TRITD4Bv1G168280 TRITD5Av1G161880 TRITD5Av1G000280

Cell wall organisation > sporopollenin > export (1):
TRITD7Bv1G157950

Cell wall organisation > sporopollenin > exine wall formation (6):
TRITD5Bv1G234940, TRITD5Bv1G008570, TRITD1Av1G048350, TRITD1Bv1G057470, TRITD5Av1G235520, TRITD5Av1G010730

Identifier: 21.8
Parent bin: Cell wall organisation
Child terms with annotated genes: Cell wall organisation > sporopollenin > biosynthesis (22); Cell wall organisation > sporopollenin > export (1); Cell wall organisation > sporopollenin > exine wall formation (6)
